MapMan bin: Photosynthesis > photophosphorylation > linear electron flow > ferredoxin-NADP reductase (FNR) activity > FNR membrane-tethering > FNR-interacting protein (TIC62)
Species: Setaria italica
Database: MapMan bin assignment (PLAZA 5.0)
Identifier: 1.1.5.2.2.2
Parent bin: Photosynthesis > photophosphorylation > linear electron flow > ferredoxin-NADP reductase (FNR) activity > FNR membrane-tethering

Genes assigned to this bin (1):
- Seita.J005400
